Organism: Corynebacterium imitans. Proteins placed by automatic annotation (unreviewed entries).

Sub-pathway: L-tryptophan from chorismate
Step 2 of 5: anthranilate phosphoribosyltransferase (EC 2.4.2.18). Genes: trpD (CIMIT_12025, A0A076NMF7)
  N-(5-phospho-beta-D-ribosyl)anthranilate + diphosphate = 5-phospho-alpha-D-ribose 1-diphosphate + anthranilate [RHEA:11768]
Step 4 of 5: indole-3-glycerol-phosphate synthase (EC 4.1.1.48). Genes: CIMIT_07915 (A0A076NSD1)
  1-(2-carboxyphenylamino)-1-deoxy-D-ribulose 5-phosphate + H(+) = (1S,2R)-1-C-(indol-3-yl)glycerol 3-phosphate + CO2 + H2O [RHEA:23476]
Step 4 of 5: indole-3-glycerol-phosphate synthase (EC 4.1.1.48); phosphoribosylanthranilate isomerase (EC 5.3.1.24). Genes: trpF (CIMIT_12030, A0A076NJ70)
  1-(2-carboxyphenylamino)-1-deoxy-D-ribulose 5-phosphate + H(+) = (1S,2R)-1-C-(indol-3-yl)glycerol 3-phosphate + CO2 + H2O [RHEA:23476]
  N-(5-phospho-beta-D-ribosyl)anthranilate = 1-(2-carboxyphenylamino)-1-deoxy-D-ribulose 5-phosphate [RHEA:21540]
Step 5 of 5: tryptophan synthase (EC 4.2.1.20). Genes: trpB (CIMIT_06355, A0A076NPB1), trpA (CIMIT_12040, A0A076NQS3), trpB (CIMIT_12035, A0A076NSA5)
  (1S,2R)-1-C-(indol-3-yl)glycerol 3-phosphate + L-serine = D-glyceraldehyde 3-phosphate + L-tryptophan + H2O [RHEA:10532]

Pathway: L-tryptophan biosynthesis (amino-acid biosynthesis) in Corynebacterium imitans.
